phaeogem Ectocarpus subulatus: L-phenylalanine degradation III
Organism: Ectocarpus subulatus
3 reactions and 15 genes.

reaction | equation | compartment | EC | gene rule | PMID
2.6.1.58-RXN: L-Phenylalanine(L-histidine):pyruvate aminotransferase | L-phenylalanine + pyruvate ⇌ 3-phenyl-2-oxopropanoate + L-alanine | cytosol | - | EsuBft591_8 | -
RXN-10814: L-Phenylalanine:2-oxoglutarate aminotransferase | L-phenylalanine + 2-oxoglutarate ⇌ 3-phenyl-2-oxopropanoate + L-glutamate | cytosol | - | (EsuBft1211_3) or (EsuBft40_18) or (EsuBft5742_2) or (EsuBft311_6) or (EsuBft4420_2) or (EsuBft94_12) | -
RXN-7700: Phenylethylalcohol:NAD+ oxidoreductase | 2-phenylethanol + NAD+ ⇌ H+ + phenylacetaldehyde + NADH | cytosol | - | (EsuBft183_10) or (EsuBft575_6) or (EsuBft1857_2) or (EsuBft1468_3) or (EsuBft1857_2 and EsuBft1468_3) or (EsuBft125_9) or (EsuBft767_2) or (EsuBft751_14) or (EsuBft59_16) | -